Exchange and demand reactions in Erythrobacter nanhaisediminis CGMCC 1 7715
Subsystem of EMBL GEMs Erythrobacter nanhaisediminis CGMCC 1 7715, a genome-scale metabolic model of Erythrobacter nanhaisediminis CGMCC 1 7715. It holds 117 reactions.

Boundary reactions, extracellular space, both ways: H2O; H+; 2-Phosphoglycolate; 3,4-Dihydroxybenzoate; L-Leucine; 3-Methylbutanoic acid; 4-Hydroxybenzoate; L-Alanine; Chloride; Dextrin; L-Arabinose; L Arabinitol; Acetaldehyde; Acetate; Choline; Phosphate; Ammonium; 2-Oxoglutarate; L-Malate; D-Alanyl-D-alanine; L-Asparagine; D-Alanine; L-Glutamine; Glycine; L-Arginine; Fe3+; L-Lysine; Ornithine; Potassium; L-Proline; Methanol; Butyrate (n-C4:0); Benzoate; Calcium; Catechol; Citrate; Magnesium; Mn2+; Co2+; Zinc; Succinate; Formate; Oxalate; CO2; Cu2+; Cu+; O2; L-Cystathionine; L-Glutamate; Cytidine; Diacetyl; Decanoate (n-C10:0); Deoxycytidine; D-Lactate; D-Serine; D-Galacturonate; Ethanolamine; Ethanol; H2; Fe2+; Formamide; Folate; L-Fucose; Fumarate; Sn-Glycero-3-phosphoethanolamine; D-Galactose; Reduced glutathione; D-Gluconate; D-Glucuronate; Glycerol 3-phosphate; Glycine betaine; Glycolate; Glycerol; Oxidized glutathione; Hydrogen peroxide; Guanine; Hydrogen sulfide; Hypoxanthine; Taurine; Isobutyrate; L-Isoleucine; Myo-Inositol; Lactose; Laminaribiose; Laminarin (n=30 repeat units, beta -1,3 glc); Maltoheptaose; Melibiose; Undecaprenyl diphosphate; Nitrite; Nitrate; Uridine; Octanoate (n-C8:0); Phthiocerol dimycocerosate A (Mtb); (R)-Pantothenate; Propionate (n-C3:0); L-Prolinylglycine; Pyruvate; Sulfate; L-Valine; Raffinose; Spermidine; Salmochelin-S4-Fe-III; Salmochelin-S4; D-Sorbitol; Sulfite; Sulfur; Thymidine; Toluene; Thiosulfate; Undecaprenyl phosphate.

Boundary reactions, cytosol, leaves the system: 2-Octaprenyl-6-hydroxyphenol; P-Cresol; 5'-deoxyribose; Aminoacetaldehyde; Heme O; Lipoate (protein bound); Siroheme.